Adenosylcobalamin biosynthesis in Methylobacterium gnaphalii

Class: Cofactor biosynthesis. Proteins placed by automatic annotation (unreviewed entries).

Sub-pathway: cob(II)yrinate a,c-diamide from precorrin-2 (aerobic route)
Step 9 of 10: hydrogenobyrinic acid a,c-diamide synthase (glutamine-hydrolyzing) (EC 6.3.5.9). Genes: cobB_2 (MGN01_18670, A0A512JJG9)
  hydrogenobyrinate + 2 L-glutamine + 2 ATP + 2 H2O = hydrogenobyrinate a,c-diamide + 2 L-glutamate + 2 ADP + 2 phosphate + 2 H(+) [RHEA:12544]

Sub-pathway: adenosylcobalamin from cob(II)yrinate a,c-diamide
Step 2 of 7: corrinoid adenosyltransferase (EC 2.5.1.17). Genes: MGN01_06310 (A0A512JFQ6), MGN01_24200 (A0A512JKU0)
  2 cob(II)alamin + reduced [electron-transfer flavoprotein] + 2 ATP = 2 adenosylcob(III)alamin + 2 triphosphate + oxidized [electron-transfer flavoprotein] + 3 H(+) [RHEA:28671]
  2 cob(II)yrinate a,c diamide + reduced [electron-transfer flavoprotein] + 2 ATP = 2 adenosylcob(III)yrinate a,c-diamide + 2 triphosphate + oxidized [electron-transfer flavoprotein] + 3 H(+) [RHEA:11528]
Step 5 of 7: adenosylcobinamide-phosphate guanylyltransferase (EC 2.7.7.62); adenosylcobinamide kinase (EC 2.7.1.156). Genes: MGN01_24210 (A0A512JKU4)
  adenosylcob(III)inamide phosphate + GTP + H(+) = adenosylcob(III)inamide-GDP + diphosphate [RHEA:22712]
  adenosylcob(III)inamide + GTP = adenosylcob(III)inamide phosphate + GDP + H(+) [RHEA:15765]
  adenosylcob(III)inamide + ATP = adenosylcob(III)inamide phosphate + ADP + H(+) [RHEA:15769]
Step 7 of 7: adenosylcobinamide-GDP ribazoletransferase (EC 2.7.8.26). Genes: cobS (MGN01_11360, A0A512JH61)
  alpha-ribazole + adenosylcob(III)inamide-GDP = adenosylcob(III)alamin + GMP + H(+) [RHEA:16049]
  alpha-ribazole 5'-phosphate + adenosylcob(III)inamide-GDP = adenosylcob(III)alamin 5'-phosphate + GMP + H(+) [RHEA:23560]

Not placed at a step:
Member: threonine-phosphate decarboxylase (EC 4.1.1.81). Genes: MGN01_24140 (A0A512JKT0)
  O-phospho-L-threonine + H(+) = (R)-1-aminopropan-2-yl phosphate + CO2 [RHEA:11492]
Other members. Genes: cobL (MGN01_18700, A0A512JJ83), cobM (MGN01_18680, A0A512JJC4), cobJ (MGN01_24300, A0A512JKU7), cobD (MGN01_24150, A0A512JKU8), MGN01_24310 (A0A512JKV3), MGN01_24290 (A0A512JKW2), cobQ (MGN01_24180, A0A512JKY6), cobH (MGN01_24280, A0A512JKZ6)
